A KEGG organism pathway
Organism: Hymenobacter nivis (Prokaryotes > Bacteria > Bacteroidota > Hymenobacter)
Projected from a reference pathway through KEGG orthologs, so not all of it need apply to this organism.
Only part of this genome's gene assignments is listed here.

Reaction sequence 1 (genes listed for only part of it)
(1) Chorismate => Anthranilate. Reaction R00985 or R00986.
(2) Anthranilate <=> N-(5-Phospho-D-ribosyl)anthranilate. N-(5-Phospho-D-ribosyl)anthranilate + Diphosphate <=> Anthranilate + 5-Phospho-alpha-D-ribose 1-diphosphate (R01073, EC 2.4.2.18). Catalysed by anthranilate phosphoribosyltransferase: trpD (DDQ68_07260).
(3) N-(5-Phospho-D-ribosyl)anthranilate <=> 1-(2-Carboxyphenylamino)-1-deoxy-D-ribulose 5-phosphate (R03509, EC 5.3.1.24). Catalysed by phosphoribosylanthranilate isomerase: DDQ68_07270.
(4) 1-(2-Carboxyphenylamino)-1-deoxy-D-ribulose 5-phosphate <=> Indoleglycerol phosphate. Reaction R03508.
(5) Indoleglycerol phosphate <=> L-Tryptophan. L-Serine + Indoleglycerol phosphate <=> L-Tryptophan + D-Glyceraldehyde 3-phosphate + H2O (R02722, EC 4.2.1.20). Catalysed by tryptophan synthase beta chain: trpB (DDQ68_07275).

Further reactions
  Phosphoenolpyruvate + D-Erythrose 4-phosphate => 2-Dehydro-3-deoxy-D-arabino-heptonate 7-phosphate. Phosphoenolpyruvate + D-Erythrose 4-phosphate + H2O <=> 2-Dehydro-3-deoxy-D-arabino-heptonate 7-phosphate + Orthophosphate (R01826, EC 2.5.1.54). Catalysed by 3-deoxy-7-phosphoheptulonate synthase: aroF (DDQ68_07285).
  3-Dehydroquinate <=> 3-Dehydroshikimate. 3-Dehydroquinate <=> 3-Dehydroshikimate + H2O (R03084, EC 4.2.1.10). Catalysed by 3-dehydroquinate dehydratase II: aroQ (DDQ68_03560).
  Chorismate <=> Prephenate (R01715, EC 5.4.99.5). Catalysed by chorismate mutase: DDQ68_20890.
  Phenylpyruvate <=> L-Phenylalanine. L-Phenylalanine + 2-Oxoglutarate <=> Phenylpyruvate + L-Glutamate (R00694, EC 2.6.1.1). Catalysed by aspartate aminotransferase: DDQ68_06170, DDQ68_19285, DDQ68_21285.
  3-(4-Hydroxyphenyl)pyruvate <=> L-Tyrosine. L-Tyrosine + 2-Oxoglutarate <=> 3-(4-Hydroxyphenyl)pyruvate + L-Glutamate (R00734, EC 2.6.1.1). Catalysed by aspartate aminotransferase: DDQ68_06170, DDQ68_19285, DDQ68_21285.
  Indoleglycerol phosphate <=> Indole. Indoleglycerol phosphate <=> Indole + D-Glyceraldehyde 3-phosphate (R02340, EC 4.2.1.20). Catalysed by tryptophan synthase beta chain: trpB.
  Indole => L-Tryptophan. L-Serine + Indole <=> L-Tryptophan + H2O (R00674, EC 4.2.1.20). Catalysed by tryptophan synthase beta chain: trpB.

The pathway described above: Phenylalanine, tyrosine and tryptophan biosynthesis - Hymenobacter nivis
KEGG pathway hnv00400
Class: Metabolism > Amino acid metabolism

Modules complete in this genome
  Tryptophan biosynthesis, chorismate => tryptophan (M00023)
